# RNA processing > RNA splicing > U2-type-intron-specific major spliceosome > U5 small nuclear ribonucleoprotein particle (snRNP) > SNU114/U5-116kDa snRNP component

Organism: Ostreococcus lucimarinus
Source: MapMan bin assignment (Mercator4 X4, Ensembl Plants 39)

Genes assigned to this bin (1):
- OSTLU_35547 (hypothetical protein)

Identifier: 16.4.1.4.2
Parent bin: RNA processing > RNA splicing > U2-type-intron-specific major spliceosome > U5 small nuclear ribonucleoprotein particle (snRNP)
